A KEGG organism pathway
Organism: Sanguibacter keddieii (Prokaryotes > Bacteria > Actinomycetota > Sanguibacter)
Derived from the reference map by orthology, which does not show that the pathway is active here.

Reaction sequence 1:
Step 1: D-Glucose 1-phosphate => dTDP-glucose. dTTP + D-Glucose 1-phosphate <=> Diphosphate + dTDP-glucose (R02328, EC 2.7.7.24). Catalysed by glucose-1-phosphate thymidylyltransferase: Sked_09040.
Step 2: dTDP-glucose => dTDP-4-oxo-6-deoxy-D-glucose. dTDP-glucose <=> dTDP-4-oxo-6-deoxy-D-glucose + H2O (R06513, EC 4.2.1.46). Catalysed by dTDP-glucose 4,6-dehydratase: Sked_08920.
Step 3: dTDP-4-oxo-6-deoxy-D-glucose <=> dTDP-4-dehydro-beta-L-rhamnose (R06514, EC 5.1.3.13). Catalysed by dTDP-4-dehydrorhamnose 3,5-epimerase: Sked_09020.
Step 4: dTDP-4-dehydro-beta-L-rhamnose => dTDP-L-rhamnose. dTDP-L-rhamnose + NADP+ <=> dTDP-4-dehydro-beta-L-rhamnose + NADPH + H+ (R02777, EC 1.1.1.133). Catalysed by dTDP-4-dehydrorhamnose reductase: Sked_09030.

Reaction sequence 2:
Step 1: UDP-N-acetyl-alpha-D-glucosamine <=> UDP-N-acetyl-D-mannosamine (R00420, EC 5.1.3.14). Catalysed by UDP-N-acetylglucosamine 2-epimerase (non-hydrolysing): Sked_08700, Sked_08790.
Step 2: UDP-N-acetyl-D-mannosamine => UDP-N-acetyl-D-mannosaminouronate. UDP-N-acetyl-D-mannosamine + 2 NAD+ + H2O <=> UDP-N-acetyl-D-mannosaminouronate + 2 NADH + 2 H+ (R03317, EC 1.1.1.336). Catalysed by UDP-N-acetyl-D-mannosaminuronic acid dehydrogenase: Sked_08800.

Further reactions:
UDP-glucose => UDP-glucuronate. UDP-glucose + H2O + 2 NAD+ <=> UDP-glucuronate + 2 NADH + 2 H+ (R00286, EC 1.1.1.22). Catalysed by UDPglucose 6-dehydrogenase: Sked_28520.
UDP-2-acetamido-3-amino-2,3-dideoxy-alpha-D-glucuronate => UDP-2,3-diacetamido-2,3-dideoxy-alpha-D-glucuronate. Acetyl-CoA + UDP-2-acetamido-3-amino-2,3-dideoxy-alpha-D-glucuronate <=> CoA + UDP-2,3-diacetamido-2,3-dideoxy-alpha-D-glucuronate (R10100, EC 2.3.1.201). Catalysed by UDP-2-acetamido-3-amino-2,3-dideoxy-glucuronate N-acetyltransferase: Sked_08610.
D-Mannose 1-phosphate <=> GDP-mannose. GTP + D-Mannose 1-phosphate <=> Diphosphate + GDP-mannose (R00885, EC 2.7.7.13). Catalysed by mannose-1-phosphate guanylyltransferase: Sked_25790.
D-Glucose 1-phosphate <=> UDP-glucose. UTP + D-Glucose 1-phosphate <=> Diphosphate + UDP-glucose (R00289, EC 2.7.7.9). Catalysed by UTP--glucose-1-phosphate uridylyltransferase: Sked_19820.
N-Acetyl-alpha-D-glucosamine 1-phosphate => UDP-N-acetyl-alpha-D-glucosamine. UTP + N-Acetyl-alpha-D-glucosamine 1-phosphate <=> Diphosphate + UDP-N-acetyl-alpha-D-glucosamine (R00416, EC 2.7.7.23). Catalysed by bifunctional UDP-N-acetylglucosamine pyrophosphorylase / glucosamine-1-phosphate N-acetyltransferase: Sked_30180.

Other genes on the map:
Sked_33990: UDP-galactose 4-epimerase [K01784; EC 5.1.3.2]
Sked_17160: nucleoside-diphosphate-sugar epimerase [K01784; EC 5.1.3.2]
Sked_08860: UDP-galactopyranose mutase [K01854; EC 5.4.99.9]
Sked_30820: mannose-6-phosphate isomerase, class I [K01809; EC 5.3.1.8]
Sked_09120: phosphomannomutase [K01840; EC 5.4.2.8]
Sked_25590: phosphomannomutase [K01840; EC 5.4.2.8]

The pathway described above: O-Antigen nucleotide sugar biosynthesis - Sanguibacter keddieii
KEGG pathway ske00541
Class: Metabolism > Glycan biosynthesis and metabolism

Modules complete in this genome:
dTDP-L-Rha biosynthesis, Glc-1P => dTDP-L-Rha (M00793)
UDP-ManNAcA biosynthesis, UDP-GlcNAc => UDP-ManNAcA (M01014)
